2341083.3 (emmamglass/ProbioticsAndWomensHealth): Steroid degradation
Organism: Mycobacterium innocens
7 reactions and 22 genes.
The model file names no subsystems; reactions are grouped by the subsystem or pathway that their identifiers have in BiGG, VMH, KEGG or MetaCyc, so a group may be only a fragment of its pathway.
Gene identifiers with a prefix, such as mkn:MKAN_08100, appear to be sequence matches in KEGG and can belong to other species.

reaction | equation | compartment | EC | gene rule | PMID
5-androstene-3,17-dione delta5-delta4-isomerase | 5-Androstene-3,17-dione <=> Androstenedione | cytosol | 5.3.3.1 | mkn:MKAN_08100 or msa:Mycsm_05758 or mkn:MKAN_11300 or mmi:MMAR_5010 or hne:HNE_1461 | -
3-Hydroxy-9,10-Secoandrosta-1,3,5(10)-Triene-9,17-Dione,Fmnh2:Oxygen Oxidoreductase | 3-HSA + FMNH2 + O2 => FMN + 3,4-Dihydroxy-9,10-secoandrosta-1,3,5(10)-triene-9,17-dione + H2O | cytosol | 1.14.14.12 | ssyi:EKG83_18725 or salj:SMD11_0294 or mkn:MKAN_03885 or mmal:CKJ54_09595 or mkn:MKAN_12115 or mkn:MKAN_12130 or phh:AFB00_17295 | -
3,4-Dihydroxy-9,10-Secoandrosta-1,3,5(10)-Triene-9,17-Dione:Oxygen 4,5-Oxidoreductase (Decyclizing) | 3,4-Dihydroxy-9,10-secoandrosta-1,3,5(10)-triene-9,17-dione + O2 => 3-Hydroxy-5,9,17-trioxo-4,5:9,10-disecoandrosta-1(10),2-dien-4-oate + H+ | cytosol | 1.13.11.25 | mkn:MKAN_12120 | -
4,5:9,10-Diseco-3-Hydroxy-5,9,17-Trioxoandrosta-1(10),2-Diene-4-Oate Hydrolase ( (2Z,4Z)-2-Hydroxyhexa-2,4-Dienoate-Forming) | H2O + 3-Hydroxy-5,9,17-trioxo-4,5:9,10-disecoandrosta-1(10),2-dien-4-oate => 3-[(3aS,4S,7aS)-7a-methyl-1,5-dioxo-octahydro-1H-inden-4-yl]propanoate + (2Z,4Z)-2-hydroxyhexa-2,4-dienoate + H+ | cytosol | 3.7.1.17 | mkn:MKAN_12125 | -
Cholesterol:Nad+ 3-Oxidoreductase | Cholesterol + NAD <=> Cholestenone + NADH + H+ | cytosol | 1.1.1.145, 5.3.3.1 | mkn:MKAN_07985 or kbs:EPA93_33540 | -
Androsta-1,4-Diene-3,17-Dione,Nadh:Oxygen Oxidoreductase (9Alpha-Hydroxylating) | 1,4-Androstadiene-3,17-dione + NADH + O2 + H+ => 9alpha-Hydroxyandrosta-1,4-diene-3,17-dione + H2O + NAD | cytosol | 1.14.13.142 | mkn:MKAN_24985 or mxe:MYXE_09820 or mpa:MAP_2377 or mkn:MKAN_12135 or mkn:MKAN_11805 | -
Cholesterol:oxygen oxidoreductase | O2 + Cholesterol => Cholestenone + H2O2 | cytosol | 1.1.3.6 | mkn:MKAN_20310 | -